Coenzyme metabolism > iron-sulfur cluster assembly machinery > cytosolic CIA system > transfer phase > assembly factor *(NAR1)
Solanum tuberosum, MapMan bin assignment (Mercator4 v7, UniTato)

Identifier: 7.12.3.2.4
Parent bin: Coenzyme metabolism > iron-sulfur cluster assembly machinery > cytosolic CIA system > transfer phase

Genes assigned to this bin (1):
- Soltu.DM.08G014160
